Propanoyl-CoA degradation in Rotaria socialis

Class: Metabolic intermediate metabolism. Proteins placed by automatic annotation (unreviewed entries).

Sub-pathway: succinyl-CoA from propanoyl-CoA
Step 1 of 3: propionyl-CoA carboxylase (EC 6.4.1.3). Genes: UJA718_LOCUS1539 (A0A819W4M1)
  propanoyl-CoA + hydrogencarbonate + ATP = (S)-methylmalonyl-CoA + ADP + phosphate + H(+) [RHEA:23720]
  butanoyl-CoA + hydrogencarbonate + ATP = (2S)-ethylmalonyl-CoA + ADP + phosphate + H(+) [RHEA:59520]
